Organism: Lupinus albus
Source: MapMan bin assignment (PLAZA 5.0)

Genes assigned to this bin (20):
Lalb_Chr03g0043791, Lalb_Chr09g0330311, Lalb_Chr04g0256481, Lalb_Chr22g0357091, Lalb_Chr19g0123991, Lalb_Chr07g0195751, Lalb_Chr09g0322071, Lalb_Chr04g0256471, Lalb_Chr04g0256461, Lalb_Chr17g0340211, Lalb_Chr17g0344721, Lalb_Chr22g0354521, Lalb_Chr04g0256451, Lalb_Chr12g0210691, Lalb_Chr04g0256441, Lalb_Chr15g0087871, Lalb_Chr14g0369621, Lalb_Chr16g0377671, Lalb_Chr18g0060121, Lalb_Chr01g0006131

MapMan bin: Redox homeostasis > thiol-based redox regulation > thioredoxin activities > H-type thioredoxin
Identifier: 10.4.3.2
Parent bin: Redox homeostasis > thiol-based redox regulation > thioredoxin activities
